(R)-pantothenate biosynthesis in Geofilum rubicundum JCM 15548

Class: Cofactor biosynthesis. Proteins placed by automatic annotation (unreviewed entries).

Sub-pathway: (R)-pantoate from 3-methyl-2-oxobutanoate
Step 1 of 2: 3-methyl-2-oxobutanoate hydroxymethyltransferase (EC 2.1.2.11). Genes: panB (JCM15548_1531, A0A0E9LUB4)
  (6R)-5,10-methylene-5,6,7,8-tetrahydrofolate + 3-methyl-2-oxobutanoate + H2O = 2-dehydropantoate + (6S)-5,6,7,8-tetrahydrofolate [RHEA:11824]

Sub-pathway: beta-alanine from L-aspartate
Step 1 of 1: aspartate 1-decarboxylase (EC 4.1.1.11). Genes: panD (JCM15548_12098, A0A0E9LWC8)
  L-aspartate + H(+) = beta-alanine + CO2 [RHEA:19497]
